Organism: Oropetium thomaeum
Source: MapMan bin assignment (PLAZA 5.0)

Genes assigned to this bin (1):
- Ot_Chr9_g20316

MapMan bin: RNA biosynthesis > RNA polymerase II-dependent transcription > transcription elongation > ELONGATOR transcription elongation complex > component ELP2
Identifier: 15.3.5.2.2
Parent bin: RNA biosynthesis > RNA polymerase II-dependent transcription > transcription elongation > ELONGATOR transcription elongation complex
